Organism: Glycine max
Source: MapMan bin assignment (PLAZA 5.0)

Factor (2):
- LOC100781396 (fe-S cluster assembly factor HCF101, chloroplastic)
- LOC100787510 (fe-S cluster assembly factor HCF101, chloroplastic)

Factor (1):
LOC100792664

Factor (2):
- LOC100785939 (tetratricopeptide repeat domain-containing protein PYG7, chloroplastic)
- LOC100800455 (tetratricopeptide repeat protein Pyg7-like protein)

Factor (2):
LOC100779639, LOC100816881

Factor (2):
- LOC100305959 (uncharacterized LOC100305959)
- LOC100806490 (protein PHOTOSYSTEM I ASSEMBLY 2, chloroplastic)

Factor (2):
LOC100795176, LOC100798132

MapMan bin: Photosynthesis > photophosphorylation > photosystem I > assembly and maintenance
Identifier: 1.1.4.3
Parent bin: Photosynthesis > photophosphorylation > photosystem I
Child terms with annotated genes: Photosynthesis > photophosphorylation > photosystem I > assembly and maintenance > assembly factor (HCF101) (2); Photosynthesis > photophosphorylation > photosystem I > assembly and maintenance > assembly factor (PPD1) (1); Photosynthesis > photophosphorylation > photosystem I > assembly and maintenance > assembly factor (PYG7) (2); Photosynthesis > photophosphorylation > photosystem I > assembly and maintenance > assembly factor (Y3IP1) (2); Photosynthesis > photophosphorylation > photosystem I > assembly and maintenance > assembly factor (PSA2) (2); Photosynthesis > photophosphorylation > photosystem I > assembly and maintenance > assembly factor (PSA3) (2)
